Phospholipid metabolism in Bilifractor porci

Class: Lipid metabolism. Proteins placed by automatic annotation (unreviewed entries).

Member: acyl phosphate:glycerol-3-phosphate acyltransferase (EC 2.3.1.275). Genes: plsY (FYJ60_02360, A0A7X2P6L8), plsY (FYJ60_10995, A0A7X2P9T0)
  an acyl phosphate + sn-glycerol 3-phosphate = a 1-acyl-sn-glycero-3-phosphate + phosphate [RHEA:34075]
Member: phosphate acyltransferase (EC 2.3.1.274). Genes: plsX (FYJ60_01345, A0A7X2P761)
  a fatty acyl-[ACP] + phosphate = an acyl phosphate + holo-[ACP] [RHEA:42292]
